Mycolic acid biosynthesis - Bacillus pseudomycoides 219298
KEGG pathway bmyc00074
Organism: Bacillus pseudomycoides 219298 (Prokaryotes > Bacteria > Bacilli > Bacillus)
Projected from a reference pathway through KEGG orthologs, so not all of it need apply to this organism.
Class: Metabolism > Lipid metabolism

Mycolic acids are alpha-alkyl, beta-hydroxy long-chain fatty acids, which are essential components of the cell walls of mycobacteria and related bacteria such as Nocardia and Rhodococcus. The structures of mycolic acids are composed of a meromycolic chain and an alpha-branch. Functional groups and carbon chain lengths vary depending on the genus, species and strain levels of bacteria. Corynebacteria also synthesize mycolic acids, called corynomycolic acids, which are shorter and less modified than mycobacterial mycolic acids. In mycobacteria, the biosynthetic pathway starts with de novo synthesis and elongation of fatty acids by FAS I and FAS II, respectively. FAS II products undergo further elongation, desaturation and modification to produce meromycolic acids, while carboxylation of very-long-chain acyl-CoA further elongated by FAS I yields carboxyacyl-CoA (alpha-branch). Mycolic beta-ketoester formed by condensation of the activated meromycolic chain and the carboxylated acyl chain, upon reduction, leads to the mature mycolate, TMM (trehalose monomycolate). Mycolyltransferase (Ag85) then catalyzes the transfer of a mycolate from TMM to the cell wall arabinogalactan and to other TMMs to form mAGP and TDM (trehalose dimycolate), respectively.

## Reactions
* Malonyl-CoA + Acyl-carrier protein => Malonyl-[acyl-carrier protein]. Malonyl-CoA + Acyl-carrier protein <=> CoA + Malonyl-[acyl-carrier protein] (R01626, EC 2.3.1.39). Catalysed by [acyl-carrier-protein] S-malonyltransferase: fabD (DJ92_939).
* Apo-[acyl-carrier protein] => Acyl-carrier protein. CoA + Apo-[acyl-carrier protein] <=> Adenosine 3',5'-bisphosphate + Acyl-carrier protein (R01625, EC 2.7.8.7). Catalysed by holo-[acyl-carrier protein] synthase: acpS (DJ92_2844).

## Other genes on the map
* acpP (DJ92_937): acyl carrier protein [K02078]
